AGORA2 Coprococcus comes ERR1204042: genome-scale metabolic model of Coprococcus comes ERR1204042 (version 2.01)
AGORA2 reconstructs the metabolism of human-associated microbes: drafts from KBase/ModelSEED refined with the DEMETER pipeline (Heinken et al. 2023, PMID 36658342).

The model has 1124 reactions, 1015 metabolites and 695 genes. Metabolites by compartment: cytosol 883, extracellular space 132.

Subsystems (reactions, genes):
- Glycerophospholipid metabolism: 178, 22
- Exchange/demand reaction: 144, 124
- Transport, extracellular: 132, 98
- Fatty acid synthesis: 88, 7
- Nucleotide interconversion: 37, 21
- Cell wall biosynthesis: 29, 19
- Glycolysis/gluconeogenesis: 27, 31
- Vitamin B12 metabolism: 25, 14
- Valine, leucine, and isoleucine metabolism: 23, 20
- Starch and sucrose metabolism: 23, 13
- Folate metabolism: 22, 12
- Ubiquinone and other terpenoid-quinone biosynthesis: 18, 0
- Arginine and proline metabolism: 18, 23
- Peptide metabolism: 18, 6
- Glycine, serine, alanine, and threonine metabolism: 18, 21
- Methionine and cysteine metabolism: 17, 21
- Pentose phosphate pathway: 17, 18
- Pyruvate metabolism: 15, 20
- NAD metabolism: 15, 10
- Terpenoid backbone biosynthesis: 14, 10
- Pyrimidine synthesis: 12, 19
- Purine synthesis: 11, 10
- Histidine metabolism: 11, 11
- Phenylalanine metabolism: 11, 13
- Purine catabolism: 10, 7
- CoA synthesis: 10, 9
- Vitamin B2 metabolism: 10, 12
- Plant polysaccharide degradation: 9, 7
- Citric acid cycle: 9, 8
- Tryptophan metabolism: 8, 3
- Fatty acid oxidation: 8, 5
- Aminosugar metabolism: 8, 9
- Thiamine metabolism: 8, 11
- Butanoate metabolism: 7, 4
- Vitamin B6 metabolism: 7, 5
- Alanine and aspartate metabolism: 7, 8
- Heme synthesis: 7, 1
- Glutamate metabolism: 7, 11
- Lysine metabolism: 6, 3
- Urea cycle: 6, 3
- Pyrimidine catabolism: 6, 6
- Glyoxylate and dicarboxylate metabolism: 6, 9
- Pentose and glucuronate interconversions: 5, 4
- Fructose and mannose metabolism: 5, 10
- Galactose metabolism: 5, 9
- Beta-alanine metabolism: 4, 2
- Nucleotide salvage pathway: 4, 3
- Glutathione metabolism: 4, 6
- Cholesterol metabolism: 4, 4
- Unassigned: 4, 5
- Reactions with no subsystem: 3, 15
- Propanoate metabolism: 3, 4
- Tyrosine metabolism: 3, 5
- Biotin metabolism: 2, 4
- Nucleotide sugar metabolism: 2, 4
- Lipopolysaccharide biosynthesis: 2, 3
- tRNA Charging: 2, 1
- Benzoate degradation: 1, 2
- Tetrahydrobiopterin metabolism: 1, 1
- Miscellaneous: 1, 1
- Squalene and cholesterol synthesis: 1, 1
- Oxidative phosphorylation: 1, 1
- Others: 1, 1
- Lipoate metabolism: 1, 1
- Selenoamino acid metabolism: 1, 1
- ROS detoxification: 1, 3
- Sulfur metabolism: 1, 1